Lipoprotein biosynthesis (signal peptide cleavage) in Tenacibaculum skagerrakense

Class: Protein modification. Proteins placed by automatic annotation (unreviewed entries).

Other members. Genes: lspA (EV195_10413, A0A4R2NSQ9)
